D-tagatose 6-phosphate degradation in Pseudoselenomonas caprae

Class: Carbohydrate metabolism. Proteins placed by automatic annotation (unreviewed entries).

Sub-pathway: D-glyceraldehyde 3-phosphate and glycerone phosphate from D-tagatose 6-phosphate
Step 1 of 2: tagatose-6-phosphate kinase (EC 2.7.1.144). Genes: pfkB (FZ041_05690, A0A5D6WMV2), FZ041_00440 (A0A5D6WSV2)
  D-tagatofuranose 6-phosphate + ATP = D-tagatofuranose 1,6-bisphosphate + ADP + H(+) [RHEA:12420]

Not placed at a step:
Other members. Genes: FZ041_00435 (A0A5D6WUV9)
